EMBL GEMs Helicobacter himalayensis YS1: Murein Recycling
Organism: Helicobacter himalayensis YS1
14 reactions and 9 genes.
The model file names no subsystems; reactions are grouped by the subsystem or pathway that their identifiers have in BiGG, VMH, KEGG or MetaCyc, so a group may be only a fragment of its pathway.

- H2O + Three disacharide linked murein units (tetrapeptide crosslinked tetrapeptide (A2pm->D-ala) & tetrapeptide corsslinked tetrapeptide (A2pm->D-ala)) (middle of chain) → Three disacharide linked murein units (tetrapeptide crosslinked tetrapeptide (A2pm->D-ala), one uncrosslinked tetrapaptide) (middle of chain) in the periplasm. Murein D,D-endopeptidase (murein4px4px4p) (periplasm), no gene assigned.
- Three disacharide linked murein units (tetrapeptide crosslinked tetrapeptide (A2pm->D-ala), one uncrosslinked tetrapaptide) (middle of chain) → N-Acetyl-D-glucosamine(anhydrous)N-Acetylmuramyl-tetrapeptide + Two disacharide linked murein units, tetrapeptide corsslinked tetrapeptide (A2pm->D-ala) (middle of chain) in the periplasm. Murein lytic transglycosylase (murein4px4p4p) (periplasm), encoded by WP_066386971.1 or WP_066388273.1 or WP_082807937.1.
- N-Acetyl-D-glucosamine(anhydrous)N-Acetylmuramyl-tetrapeptide + H2O → D-Alanine + N-Acetyl-D-glucosamine(anhydrous)N-Acetylmuramyl-tripeptide in the periplasm. N-Acetyl-D-glucosamine(anhydrous)N-Acetylmuramyl-tetrapeptide L,D-carboxypeptidase (periplasmic), no gene assigned.
- N-Acetyl-D-glucosamine(anhydrous)N-Acetylmuramyl-tripeptide + H2O → L-alanine-D-glutamate-meso-2,6-diaminoheptanedioate + N-Acetyl-D-glucosamine(anhydrous)N-Acetylmuramic acid in the periplasm. N-Acetyl-D-glucosamine(anhydrous)N-Acetylmuramyl-tripeptide amidase (periplasm), no gene assigned.
- ATP [cytosol] + H2O [cytosol] + L-alanine-D-glutamate-meso-2,6-diaminoheptanedioate [periplasm] → L-alanine-D-glutamate-meso-2,6-diaminoheptanedioate [cytosol] + ADP [cytosol] + H+ [cytosol] + Phosphate [cytosol]. Tripeptide (LalaDgluMdap) transport via ABC system (periplasm), no gene assigned.
- L-alanine-D-glutamate-meso-2,6-diaminoheptanedioate + H2O → Meso-2,6-Diaminoheptanedioate + L-alanine-D-glutamate in the cytosol. L-alanyl-gamma-D-glutamyl-meso-diaminopimelate hydrolase, no gene assigned.
- L-alanine-D-glutamate ⇌ L-alanine-L-glutamate in the cytosol. L-alanyl-gamma-glutamate epimerase (EC 5.1.1.20), no gene assigned.
- L-alanine-L-glutamate + H2O → L-Alanine + L-Glutamate in the cytosol. L-alanyl-gamma-L-glutamate peptidase (EC 3.4.13.18), encoded by WP_066387620.1.
- H2O + Two disacharide linked murein units, tetrapeptide corsslinked tetrapeptide (A2pm->D-ala) (middle of chain) → Two linked disacharide tetrapeptide murein units (uncrosslinked, middle of chain) in the periplasm. Murein D,D-endopeptidase (murein4px4p) (periplasm), no gene assigned.
- Two linked disacharide tetrapeptide murein units (uncrosslinked, middle of chain) → 2 N-Acetyl-D-glucosamine(anhydrous)N-Acetylmuramyl-tetrapeptide in the periplasm. Murein lytic transglycosylase (murein4p4p) (periplasm), encoded by WP_066386971.1 or WP_066388273.1 or WP_082807937.1.
- H2O + Two disacharide linked murein units, tripeptide crosslinked tripeptide (A2pm->A2pm) (middle of chain) → Two linked disacharide tripeptide murein units (uncrosslinked, middle of chain) in the periplasm. Murein L,D-endopeptidase (murein3px3p) (periplasm), encoded by WP_066386517.1 or WP_066386520.1 or WP_066386708.1 or WP_066388314.1 or WP_082807945.1.
- Two linked disacharide tripeptide murein units (uncrosslinked, middle of chain) → 2 N-Acetyl-D-glucosamine(anhydrous)N-Acetylmuramyl-tripeptide in the periplasm. Murein lytic transglycosylase (murein3p3p) (periplasm), encoded by WP_066386971.1 or WP_066388273.1 or WP_082807937.1.
- H2O + Two disacharide linked murein units, pentapeptide corsslinked tripeptide (A2pm->A2pm) (middle of chain) → Two linked disacharide pentapeptide and tripeptide murein units (uncrosslinked, middle of chain) in the periplasm. Murein L,D-endopeptidase (murein5px3p) (periplasm), encoded by WP_066386517.1 or WP_066386520.1 or WP_066386708.1 or WP_066388314.1 or WP_082807945.1.
- Two linked disacharide tetrapeptide and tripeptide murein units (uncrosslinked, middle of chain) → N-Acetyl-D-glucosamine(anhydrous)N-Acetylmuramyl-tripeptide + N-Acetyl-D-glucosamine(anhydrous)N-Acetylmuramyl-tetrapeptide in the periplasm. Murein lytic transglycosylase (murein4p3p) (periplasm), encoded by WP_066386971.1 or WP_066388273.1 or WP_082807937.1.